L-tryptophan biosynthesis in Actinomadura latina

Class: Amino-acid biosynthesis. Proteins placed by automatic annotation (unreviewed entries).

Sub-pathway: L-tryptophan from chorismate
Step 1 of 5: anthranilate synthase (EC 4.1.3.27). Genes: HGB48_34280 (A0A846ZC56)
  chorismate + L-glutamine = anthranilate + pyruvate + L-glutamate + H(+) [RHEA:21732]
Step 2 of 5: anthranilate phosphoribosyltransferase (EC 2.4.2.18). Genes: trpD (HGB48_22140, A0A846Z8P5)
  N-(5-phospho-beta-D-ribosyl)anthranilate + diphosphate = 5-phospho-alpha-D-ribose 1-diphosphate + anthranilate [RHEA:11768]
Step 4 of 5: indole-3-glycerol-phosphate synthase (EC 4.1.1.48). Genes: trpC (HGB48_27765, A0A846Z3H6)
  1-(2-carboxyphenylamino)-1-deoxy-D-ribulose 5-phosphate + H(+) = (1S,2R)-1-C-(indol-3-yl)glycerol 3-phosphate + CO2 + H2O [RHEA:23476]
Step 5 of 5: tryptophan synthase (EC 4.2.1.20). Genes: trpA (HGB48_27755, A0A846Z6R4), trpB (HGB48_27760, A0A846ZA27), trpB (HGB48_36045, A0A846ZER7)
  (1S,2R)-1-C-(indol-3-yl)glycerol 3-phosphate + L-serine = D-glyceraldehyde 3-phosphate + L-tryptophan + H2O [RHEA:10532]
